Biotin biosynthesis in Neokomagataea tanensis AH13 NBRC 106556

Genome GCF_006542335.1 (Alphaproteobacteria); 6 of 8 orthologous groups present.

- UbiE, Ubiquinone/menaquinone biosynthesis C-methylase UbiE/MenG (COG2226): D5366_RS02170 (WP_141492102.1, 291 aa), D5366_RS05245 (WP_141492583.1, 216 aa), D5366_RS06020 (WP_141492700.1, 257 aa), D5366_RS07815 (WP_141492999.1, 218 aa), D5366_RS09245 (WP_141493237.1, 199 aa), D5366_RS11270 (WP_141493719.1, 266 aa)
- BioF, 7-keto-8-aminopelargonate synthetase (COG0156; EC 2.3.1.47): D5366_RS02700 (WP_141492194.1, 403 aa), D5366_RS06030 (WP_141492702.1, 390 aa)
  6-carboxyhexanoyl-[ACP] + L-alanine + H(+) = (8S)-8-amino-7-oxononanoate + holo-[ACP] + CO2
- BioA, Adenosylmethionine-8-amino-7-oxononanoate aminotransferase (COG0161; EC 2.6.1.62): D5366_RS02850 (WP_141492220.1, 446 aa), D5366_RS06035 (WP_141492703.1, 421 aa), D5366_RS08665 (WP_141493129.1, 449 aa)
  (8S)-8-amino-7-oxononanoate + S-adenosyl-L-methionine = S-adenosyl-4-methylsulfanyl-2-oxobutanoate + (7R,8S)-7,8-diammoniononanoate
- BioD, Dethiobiotin synthetase (COG0132; EC 6.3.3.3): D5366_RS06015 (WP_141492699.1, 213 aa)
  (7R,8S)-7,8-diammoniononanoate + CO2 + ATP = (4R,5S)-dethiobiotin + ADP + phosphate + 3 H(+)
- BioB, Biotin synthase (COG0502; EC 2.8.1.6): D5366_RS02195 (WP_141493764.1, 345 aa)
  (4R,5S)-dethiobiotin + (sulfur carrier)-SH + 2 reduced [2Fe-2S]-[ferredoxin] + 2 S-adenosyl-L-methionine = (sulfur carrier)-H + biotin + 2 5'-deoxyadenosine + 2 L-methionine + 2 oxidized [2Fe-2S]-[ferredoxin]
- BirA2, Biotin-protein ligase (COG0340; EC 6.3.4.15): D5366_RS00430 (WP_141491822.1, 245 aa)
  biotin + L-lysyl-[protein] + ATP = N(6)-biotinyl-L-lysyl-[protein] + AMP + diphosphate + H(+)
Not found in this genome: CypX (COG2124), BioW (COG1424)
